Organism: Ananas comosus
Source: MapMan bin assignment (PLAZA 5.0)

Genes assigned to this bin (2):
- Aco022207
- LOC109726556 (adenosylhomocysteinase-like)

MapMan bin: Coenzyme metabolism > S-adenosyl methionine (SAM) cycle > S-adenosyl homocysteine hydrolase
Identifier: 7.3.2
Parent bin: Coenzyme metabolism > S-adenosyl methionine (SAM) cycle
